DNA replication - Pseudoblastomonas flavescens
KEGG pathway aflv03030
Organism: Pseudoblastomonas flavescens (Prokaryotes > Bacteria > Alphaproteobacteria > Pseudoblastomonas)
Genes are placed on KEGG's reference pathway by orthology. The organism may not use every step.
Class: Genetic Information Processing > Replication and repair

## Genes
QQW98_04535: exonuclease domain-containing protein [K02342; EC 2.7.7.7]
dnaQ (QQW98_05080): DNA polymerase III subunit epsilon [K02342; EC 2.7.7.7]
QQW98_06380: 3'-5' exonuclease [K02342; EC 2.7.7.7]
QQW98_06820: exonuclease domain-containing protein [K02342; EC 2.7.7.7]
QQW98_09035: 3'-5' exonuclease [K02342; EC 2.7.7.7]
dnaE (QQW98_12850): DNA polymerase III subunit alpha [K02337; EC 2.7.7.7]
QQW98_13570: DNA polymerase III subunit gamma/tau [K02343; EC 2.7.7.7]
QQW98_11445: DNA polymerase III subunit delta' [K02341; EC 2.7.7.7]
QQW98_05920: DNA polymerase III subunit delta [K02340; EC 2.7.7.7]
QQW98_01485: DNA polymerase III subunit chi [K02339; EC 2.7.7.7]
dnaN (QQW98_10625): DNA polymerase III subunit beta [K02338; EC 2.7.7.7]
QQW98_06995: replicative DNA helicase [K02314; EC 5.6.2.3]
dnaG (QQW98_12115): DNA primase [K02316; EC 2.7.7.101]
ssb (QQW98_08130): single-stranded DNA-binding protein [K03111]
rnhA (QQW98_02440): ribonuclease HI [K03469; EC 3.1.26.4]
QQW98_00525: ribonuclease HII [K03470; EC 3.1.26.4]
polA (QQW98_06055): DNA polymerase I [K02335; EC 2.7.7.7]
ligA (QQW98_10745): NAD-dependent DNA ligase LigA [K01972; EC 6.5.1.2]
